One subsystem of ecModel (Yeast-Species-GEMs, ec_Dekkera_bruxellensis_GEM), a genome-scale metabolic model of Brettanomyces bruxellensis: 726 reactions and 32 genes (part 3 of 7).

- H2O [cell envelope] + phosphatidyl-L-serine (1-18:0, 2-16:1) [cell envelope] + 1.4065e-07 prot_A0A3F2Y7R2 [cytoplasm] → H+ [cell envelope] + palmitoleate [cell envelope] + 1-acylglycerophosphoserine (18:0) [cell envelope]. PS phospholipase B (1-18:0, 2-16:1), cell envelope (No1), encoded by A0A3F2Y7R2_DEKBR.
- H2O [cell envelope] + 1-acylglycerophosphoserine (18:0) [cell envelope] + 1.4065e-07 prot_A0A3F2Y7R2 [cytoplasm] → H+ [cell envelope] + stearate [cell envelope] + sn-glycero-3-phosphoserine [cell envelope]. LPS phospholipase B (18:0), cell envelope (No1), encoded by A0A3F2Y7R2_DEKBR.
- H2O [cell envelope] + phosphatidyl-L-serine (1-18:1, 2-16:1) [cell envelope] + 1.4065e-07 prot_A0A3F2Y7R2 [cytoplasm] → H+ [cell envelope] + palmitoleate [cell envelope] + 1-acylglycerophosphoserine (18:1) [cell envelope]. PS phospholipase B (1-18:1, 2-16:1), cell envelope (No1), encoded by A0A3F2Y7R2_DEKBR.
- H2O [cell envelope] + 1-acylglycerophosphoserine (18:1) [cell envelope] + 1.4065e-07 prot_A0A3F2Y7R2 [cytoplasm] → H+ [cell envelope] + oleate [cell envelope] + sn-glycero-3-phosphoserine [cell envelope]. LPS phospholipase B (18:1), cell envelope (No1), encoded by A0A3F2Y7R2_DEKBR.
- H2O [cell envelope] + phosphatidyl-L-serine (1-16:0, 2-18:1) [cell envelope] + 1.4065e-07 prot_A0A3F2Y7R2 [cytoplasm] → H+ [cell envelope] + oleate [cell envelope] + 1-acylglycerophosphoserine (16:0) [cell envelope]. PS phospholipase B (1-16:0, 2-18:1), cell envelope (No1), encoded by A0A3F2Y7R2_DEKBR.
- H2O [cell envelope] + phosphatidyl-L-serine (1-16:1, 2-18:1) [cell envelope] + 1.4065e-07 prot_A0A3F2Y7R2 [cytoplasm] → H+ [cell envelope] + oleate [cell envelope] + 1-acylglycerophosphoserine (16:1) [cell envelope]. PS phospholipase B (1-16:1, 2-18:1), cell envelope (No1), encoded by A0A3F2Y7R2_DEKBR.
- H2O [cell envelope] + phosphatidyl-L-serine (1-18:0, 2-18:1) [cell envelope] + 1.4065e-07 prot_A0A3F2Y7R2 [cytoplasm] → H+ [cell envelope] + oleate [cell envelope] + 1-acylglycerophosphoserine (18:0) [cell envelope]. PS phospholipase B (1-18:0, 2-18:1), cell envelope (No1), encoded by A0A3F2Y7R2_DEKBR.
- H2O [cell envelope] + phosphatidyl-L-serine (1-18:1, 2-18:1) [cell envelope] + 1.4065e-07 prot_A0A3F2Y7R2 [cytoplasm] → H+ [cell envelope] + oleate [cell envelope] + 1-acylglycerophosphoserine (18:1) [cell envelope]. PS phospholipase B (1-18:1, 2-18:1), cell envelope (No1), encoded by A0A3F2Y7R2_DEKBR.
- 1-phosphatidyl-1D-myo-inositol (1-16:0, 2-16:1) [cell envelope] + H2O [cell envelope] + 1.4065e-07 prot_A0A3F2Y7R2 [cytoplasm] → H+ [cell envelope] + palmitoleate [cell envelope] + 1-acylglycerophosphoinositol (16:0) [cell envelope]. PI phospholipase B (1-16:0, 2-16:1), cell envelope (No1), encoded by A0A3F2Y7R2_DEKBR.
- H2O [cell envelope] + 1-acylglycerophosphoinositol (16:0) [cell envelope] + 1.4065e-07 prot_A0A3F2Y7R2 [cytoplasm] → H+ [cell envelope] + palmitate [cell envelope] + 1-(sn-glycero-3-phospho)-1D-myo-inositol [cell envelope]. LPI phospholipase B (16:0), cell envelope (No1), encoded by A0A3F2Y7R2_DEKBR.
- 1-phosphatidyl-1D-myo-inositol (1-16:1, 2-16:1) [cell envelope] + H2O [cell envelope] + 1.4065e-07 prot_A0A3F2Y7R2 [cytoplasm] → H+ [cell envelope] + palmitoleate [cell envelope] + 1-acylglycerophosphoinositol (16:1) [cell envelope]. PI phospholipase B (1-16:1, 2-16:1), cell envelope (No1), encoded by A0A3F2Y7R2_DEKBR.
- H2O [cell envelope] + 1-acylglycerophosphoinositol (16:1) [cell envelope] + 1.4065e-07 prot_A0A3F2Y7R2 [cytoplasm] → H+ [cell envelope] + palmitoleate [cell envelope] + 1-(sn-glycero-3-phospho)-1D-myo-inositol [cell envelope]. LPI phospholipase B (16:1), cell envelope (No1), encoded by A0A3F2Y7R2_DEKBR.
- 1-phosphatidyl-1D-myo-inositol (1-18:0, 2-16:1) [cell envelope] + H2O [cell envelope] + 1.4065e-07 prot_A0A3F2Y7R2 [cytoplasm] → H+ [cell envelope] + palmitoleate [cell envelope] + 1-acylglycerophosphoinositol (18:0) [cell envelope]. PI phospholipase B (1-18:0, 2-16:1), cell envelope (No1), encoded by A0A3F2Y7R2_DEKBR.
- H2O [cell envelope] + 1-acylglycerophosphoinositol (18:0) [cell envelope] + 1.4065e-07 prot_A0A3F2Y7R2 [cytoplasm] → H+ [cell envelope] + stearate [cell envelope] + 1-(sn-glycero-3-phospho)-1D-myo-inositol [cell envelope]. LPI phospholipase B (18:0), cell envelope (No1), encoded by A0A3F2Y7R2_DEKBR.
- 1-phosphatidyl-1D-myo-inositol (1-18:1, 2-16:1) [cell envelope] + H2O [cell envelope] + 1.4065e-07 prot_A0A3F2Y7R2 [cytoplasm] → H+ [cell envelope] + palmitoleate [cell envelope] + 1-acylglycerophosphoinositol (18:1) [cell envelope]. PI phospholipase B (1-18:1, 2-16:1), cell envelope (No1), encoded by A0A3F2Y7R2_DEKBR.
- H2O [cell envelope] + 1-acylglycerophosphoinositol (18:1) [cell envelope] + 1.4065e-07 prot_A0A3F2Y7R2 [cytoplasm] → H+ [cell envelope] + oleate [cell envelope] + 1-(sn-glycero-3-phospho)-1D-myo-inositol [cell envelope]. LPI phospholipase B (18:1), cell envelope (No1), encoded by A0A3F2Y7R2_DEKBR.
- 1-phosphatidyl-1D-myo-inositol (1-16:0, 2-18:1) [cell envelope] + H2O [cell envelope] + 1.4065e-07 prot_A0A3F2Y7R2 [cytoplasm] → H+ [cell envelope] + oleate [cell envelope] + 1-acylglycerophosphoinositol (16:0) [cell envelope]. PI phospholipase B (1-16:0, 2-18:1), cell envelope (No1), encoded by A0A3F2Y7R2_DEKBR.
- 1-phosphatidyl-1D-myo-inositol (1-16:1, 2-18:1) [cell envelope] + H2O [cell envelope] + 1.4065e-07 prot_A0A3F2Y7R2 [cytoplasm] → H+ [cell envelope] + oleate [cell envelope] + 1-acylglycerophosphoinositol (16:1) [cell envelope]. PI phospholipase B (1-16:1, 2-18:1), cell envelope (No1), encoded by A0A3F2Y7R2_DEKBR.
- 1-phosphatidyl-1D-myo-inositol (1-18:0, 2-18:1) [cell envelope] + H2O [cell envelope] + 1.4065e-07 prot_A0A3F2Y7R2 [cytoplasm] → H+ [cell envelope] + oleate [cell envelope] + 1-acylglycerophosphoinositol (18:0) [cell envelope]. PI phospholipase B (1-18:0, 2-18:1), cell envelope (No1), encoded by A0A3F2Y7R2_DEKBR.
- 1-phosphatidyl-1D-myo-inositol (1-18:1, 2-18:1) [cell envelope] + H2O [cell envelope] + 1.4065e-07 prot_A0A3F2Y7R2 [cytoplasm] → H+ [cell envelope] + oleate [cell envelope] + 1-acylglycerophosphoinositol (18:1) [cell envelope]. PI phospholipase B (1-18:1, 2-18:1), cell envelope (No1), encoded by A0A3F2Y7R2_DEKBR.
- CDP-diacylglycerol (1-16:0, 2-16:1) + glycerol 3-phosphate → H+ + CMP + 3-(3-sn-phosphatidyl)-sn-glycerol 1-phosphate (1-16:0, 2-16:1) in the mitochondrial membrane. phosphatidylglycerolphosphate synthase (1-16:0, 2-16:1), mitochondrial membrane (EC 2.7.8.5), encoded by Dekkera_bruxellensis@Seq_181.
- 3-(3-sn-phosphatidyl)-sn-glycerol 1-phosphate (1-16:0, 2-16:1) + H2O → phosphatidylglycerol (1-16:0, 2-16:1) + phosphate in the mitochondrial membrane. PGP phosphatase (1-16:0, 2-16:1), mitochondrial membrane (EC 3.1.3.27), encoded by A0A3F2Y8G3_DEKBR.
- CDP-diacylglycerol (1-16:0, 2-16:1) + phosphatidylglycerol (1-16:0, 2-16:1) → H+ + CMP + cardiolipin (1-16:0, 2-16:1, 3-16:0, 4-16:1) in the mitochondrial membrane. CL synthase (1-16:0, 2-16:1, 3-16:0, 4-16:1), mitochondrial membrane (EC 2.7.8.41), encoded by A0A3F2Y9E1_DEKBR.
- H2O + cardiolipin (1-16:0, 2-16:1, 3-16:0, 4-16:1) → H+ + monolysocardiolipin (2-16:1, 3-16:0, 4-16:1) + palmitate in the mitochondrial membrane. CL (1-16:0, 2-16:1, 3-16:0, 4-16:1) phospholipase (1-position), mitochondrial membrane (EC 3.5.1.-), encoded by A0A3F2Y3L7_DEKBR.
- monolysocardiolipin (2-16:1, 3-16:0, 4-16:1) + phosphatidylcholine (1-16:0, 2-16:1) → cardiolipin (1-16:1, 2-16:1, 3-16:0, 4-16:1) + 1-acylglycerophosphocholine (16:0) in the mitochondrial membrane. MLCL (2-16:1, 3-16:0, 4-16:1):PC (1-16:0, 2-16:1) acyltransferase, mitochondrial membrane (EC 2.3.1.23), encoded by Dekkera_bruxellensis@Seq_4678.
- H2O + cardiolipin (1-16:1, 2-16:1, 3-16:0, 4-16:1) → H+ + palmitate + monolysocardiolipin (1-16:1, 2-16:1, 4-16:1) in the mitochondrial membrane. CL (1-16:1, 2-16:1, 3-16:0, 4-16:1) phospholipase (3-position), mitochondrial membrane (EC 3.5.1.-), encoded by A0A3F2Y3L7_DEKBR.
- monolysocardiolipin (1-16:1, 2-16:1, 4-16:1) + phosphatidylcholine (1-16:0, 2-16:1) → cardiolipin (1-16:1, 2-16:1, 3-16:1, 4-16:1) + 1-acylglycerophosphocholine (16:0) in the mitochondrial membrane. MLCL (1-16:1, 2-16:1, 4-16:1):PC (1-16:0, 2-16:1) acyltransferase, mitochondrial membrane (EC 2.3.1.23), encoded by Dekkera_bruxellensis@Seq_4678.
- cardiolipin (1-16:1, 2-16:1, 3-16:1, 4-16:1) + 1-acylglycerophosphocholine (16:0) → monolysocardiolipin (2-16:1, 3-16:1, 4-16:1) + phosphatidylcholine (1-16:0, 2-16:1) in the mitochondrial membrane. MLCL (2-16:1, 3-16:1, 4-16:1):PC (1-16:0, 2-16:1) acyltransferase, mitochondrial membrane (reversible) (EC 2.3.1.23), encoded by Dekkera_bruxellensis@Seq_4678.
- monolysocardiolipin (2-16:1, 3-16:1, 4-16:1) + phosphatidylcholine (1-16:0, 2-16:1) → cardiolipin (1-16:1, 2-16:1, 3-16:1, 4-16:1) + 1-acylglycerophosphocholine (16:0) in the mitochondrial membrane. MLCL (2-16:1, 3-16:1, 4-16:1):PC (1-16:0, 2-16:1) acyltransferase, mitochondrial membrane (EC 2.3.1.23), encoded by Dekkera_bruxellensis@Seq_4678.
- cardiolipin (1-16:1, 2-16:1, 3-16:1, 4-16:1) + 1-acylglycerophosphocholine (16:1) → monolysocardiolipin (2-16:1, 3-16:1, 4-16:1) + phosphatidylcholine (1-16:1, 2-16:1) in the mitochondrial membrane. MLCL (2-16:1, 3-16:1, 4-16:1):PC (1-16:1, 2-16:1) acyltransferase, mitochondrial membrane (reversible) (EC 2.3.1.23), encoded by Dekkera_bruxellensis@Seq_4678.
- monolysocardiolipin (2-16:1, 3-16:1, 4-16:1) + phosphatidylcholine (1-16:1, 2-16:1) → cardiolipin (1-16:1, 2-16:1, 3-16:1, 4-16:1) + 1-acylglycerophosphocholine (16:1) in the mitochondrial membrane. MLCL (2-16:1, 3-16:1, 4-16:1):PC (1-16:1, 2-16:1) acyltransferase, mitochondrial membrane (EC 2.3.1.23), encoded by Dekkera_bruxellensis@Seq_4678.
- cardiolipin (1-16:1, 2-16:1, 3-16:1, 4-16:1) + 1-acylglycerophosphocholine (18:0) → monolysocardiolipin (2-16:1, 3-16:1, 4-16:1) + phosphatidylcholine (1-18:0, 2-16:1) in the mitochondrial membrane. MLCL (2-16:1, 3-16:1, 4-16:1):PC (1-18:0, 2-16:1) acyltransferase, mitochondrial membrane (reversible) (EC 2.3.1.23), encoded by Dekkera_bruxellensis@Seq_4678.
- monolysocardiolipin (2-16:1, 3-16:1, 4-16:1) + phosphatidylcholine (1-18:0, 2-16:1) → cardiolipin (1-16:1, 2-16:1, 3-16:1, 4-16:1) + 1-acylglycerophosphocholine (18:0) in the mitochondrial membrane. MLCL (2-16:1, 3-16:1, 4-16:1):PC (1-18:0, 2-16:1) acyltransferase, mitochondrial membrane (EC 2.3.1.23), encoded by Dekkera_bruxellensis@Seq_4678.
- cardiolipin (1-16:1, 2-16:1, 3-16:1, 4-16:1) + 1-acylglycerophosphocholine (18:1) → monolysocardiolipin (2-16:1, 3-16:1, 4-16:1) + phosphatidylcholine (1-18:1, 2-16:1) in the mitochondrial membrane. MLCL (2-16:1, 3-16:1, 4-16:1):PC (1-18:1, 2-16:1) acyltransferase, mitochondrial membrane (reversible) (EC 2.3.1.23), encoded by Dekkera_bruxellensis@Seq_4678.
- monolysocardiolipin (2-16:1, 3-16:1, 4-16:1) + phosphatidylcholine (1-18:1, 2-16:1) → cardiolipin (1-16:1, 2-16:1, 3-16:1, 4-16:1) + 1-acylglycerophosphocholine (18:1) in the mitochondrial membrane. MLCL (2-16:1, 3-16:1, 4-16:1):PC (1-18:1, 2-16:1) acyltransferase, mitochondrial membrane (EC 2.3.1.23), encoded by Dekkera_bruxellensis@Seq_4678.
- cardiolipin (1-16:1, 2-16:1, 3-16:1, 4-16:1) + 1-acylglycerophosphocholine (16:0) → monolysocardiolipin (1-16:1, 2-16:1, 4-16:1) + phosphatidylcholine (1-16:0, 2-16:1) in the mitochondrial membrane. MLCL (1-16:1, 2-16:1, 4-16:1):PC (1-16:0, 2-16:1) acyltransferase, mitochondrial membrane (reversible) (EC 2.3.1.23), encoded by Dekkera_bruxellensis@Seq_4678.
- monolysocardiolipin (1-16:1, 2-16:1, 4-16:1) + phosphatidylcholine (1-16:1, 2-16:1) → cardiolipin (1-16:1, 2-16:1, 3-16:1, 4-16:1) + 1-acylglycerophosphocholine (16:1) in the mitochondrial membrane. MLCL (1-16:1, 2-16:1, 4-16:1):PC (1-16:1, 2-16:1) acyltransferase, mitochondrial membrane (EC 2.3.1.23), encoded by Dekkera_bruxellensis@Seq_4678.
- cardiolipin (1-16:1, 2-16:1, 3-16:1, 4-16:1) + 1-acylglycerophosphocholine (16:1) → monolysocardiolipin (1-16:1, 2-16:1, 4-16:1) + phosphatidylcholine (1-16:1, 2-16:1) in the mitochondrial membrane. MLCL (1-16:1, 2-16:1, 4-16:1):PC (1-16:1, 2-16:1) acyltransferase, mitochondrial membrane (reversible) (EC 2.3.1.23), encoded by Dekkera_bruxellensis@Seq_4678.
- monolysocardiolipin (1-16:1, 2-16:1, 4-16:1) + phosphatidylcholine (1-18:0, 2-16:1) → cardiolipin (1-16:1, 2-16:1, 3-16:1, 4-16:1) + 1-acylglycerophosphocholine (18:0) in the mitochondrial membrane. MLCL (1-16:1, 2-16:1, 4-16:1):PC (1-18:0, 2-16:1) acyltransferase, mitochondrial membrane (EC 2.3.1.23), encoded by Dekkera_bruxellensis@Seq_4678.
- cardiolipin (1-16:1, 2-16:1, 3-16:1, 4-16:1) + 1-acylglycerophosphocholine (18:0) → monolysocardiolipin (1-16:1, 2-16:1, 4-16:1) + phosphatidylcholine (1-18:0, 2-16:1) in the mitochondrial membrane. MLCL (1-16:1, 2-16:1, 4-16:1):PC (1-18:0, 2-16:1) acyltransferase, mitochondrial membrane (reversible) (EC 2.3.1.23), encoded by Dekkera_bruxellensis@Seq_4678.
- monolysocardiolipin (1-16:1, 2-16:1, 4-16:1) + phosphatidylcholine (1-18:1, 2-16:1) → cardiolipin (1-16:1, 2-16:1, 3-16:1, 4-16:1) + 1-acylglycerophosphocholine (18:1) in the mitochondrial membrane. MLCL (1-16:1, 2-16:1, 4-16:1):PC (1-18:1, 2-16:1) acyltransferase, mitochondrial membrane (EC 2.3.1.23), encoded by Dekkera_bruxellensis@Seq_4678.
- cardiolipin (1-16:1, 2-16:1, 3-16:1, 4-16:1) + 1-acylglycerophosphocholine (18:1) → monolysocardiolipin (1-16:1, 2-16:1, 4-16:1) + phosphatidylcholine (1-18:1, 2-16:1) in the mitochondrial membrane. MLCL (1-16:1, 2-16:1, 4-16:1):PC (1-18:1, 2-16:1) acyltransferase, mitochondrial membrane (reversible) (EC 2.3.1.23), encoded by Dekkera_bruxellensis@Seq_4678.
- monolysocardiolipin (1-16:1, 2-16:1, 4-16:1) + phosphatidylcholine (1-16:0, 2-18:1) → cardiolipin (1-16:1, 2-16:1, 3-18:1, 4-16:1) + 1-acylglycerophosphocholine (16:0) in the mitochondrial membrane. MLCL (1-16:1, 2-16:1, 4-16:1):PC (1-16:0, 2-18:1) acyltransferase, mitochondrial membrane (EC 2.3.1.23), encoded by Dekkera_bruxellensis@Seq_4678.
- cardiolipin (1-16:1, 2-16:1, 3-18:1, 4-16:1) + 1-acylglycerophosphocholine (16:0) → monolysocardiolipin (2-16:1, 3-18:1, 4-16:1) + phosphatidylcholine (1-16:0, 2-16:1) in the mitochondrial membrane. MLCL (2-16:1, 3-18:1, 4-16:1):PC (1-16:0, 2-16:1) acyltransferase, mitochondrial membrane (reversible) (EC 2.3.1.23), encoded by Dekkera_bruxellensis@Seq_4678.
- monolysocardiolipin (2-16:1, 3-18:1, 4-16:1) + phosphatidylcholine (1-16:0, 2-16:1) → cardiolipin (1-16:1, 2-16:1, 3-18:1, 4-16:1) + 1-acylglycerophosphocholine (16:0) in the mitochondrial membrane. MLCL (2-16:1, 3-18:1, 4-16:1):PC (1-16:0, 2-16:1) acyltransferase, mitochondrial membrane (EC 2.3.1.23), encoded by Dekkera_bruxellensis@Seq_4678.
- cardiolipin (1-16:1, 2-16:1, 3-18:1, 4-16:1) + 1-acylglycerophosphocholine (16:1) → monolysocardiolipin (2-16:1, 3-18:1, 4-16:1) + phosphatidylcholine (1-16:1, 2-16:1) in the mitochondrial membrane. MLCL (2-16:1, 3-18:1, 4-16:1):PC (1-16:1, 2-16:1) acyltransferase, mitochondrial membrane (reversible) (EC 2.3.1.23), encoded by Dekkera_bruxellensis@Seq_4678.
- monolysocardiolipin (2-16:1, 3-18:1, 4-16:1) + phosphatidylcholine (1-16:1, 2-16:1) → cardiolipin (1-16:1, 2-16:1, 3-18:1, 4-16:1) + 1-acylglycerophosphocholine (16:1) in the mitochondrial membrane. MLCL (2-16:1, 3-18:1, 4-16:1):PC (1-16:1, 2-16:1) acyltransferase, mitochondrial membrane (EC 2.3.1.23), encoded by Dekkera_bruxellensis@Seq_4678.
- cardiolipin (1-16:1, 2-16:1, 3-18:1, 4-16:1) + 1-acylglycerophosphocholine (18:0) → monolysocardiolipin (2-16:1, 3-18:1, 4-16:1) + phosphatidylcholine (1-18:0, 2-16:1) in the mitochondrial membrane. MLCL (2-16:1, 3-18:1, 4-16:1):PC (1-18:0, 2-16:1) acyltransferase, mitochondrial membrane (reversible) (EC 2.3.1.23), encoded by Dekkera_bruxellensis@Seq_4678.
- monolysocardiolipin (2-16:1, 3-18:1, 4-16:1) + phosphatidylcholine (1-18:0, 2-16:1) → cardiolipin (1-16:1, 2-16:1, 3-18:1, 4-16:1) + 1-acylglycerophosphocholine (18:0) in the mitochondrial membrane. MLCL (2-16:1, 3-18:1, 4-16:1):PC (1-18:0, 2-16:1) acyltransferase, mitochondrial membrane (EC 2.3.1.23), encoded by Dekkera_bruxellensis@Seq_4678.
- cardiolipin (1-16:1, 2-16:1, 3-18:1, 4-16:1) + 1-acylglycerophosphocholine (18:1) → monolysocardiolipin (2-16:1, 3-18:1, 4-16:1) + phosphatidylcholine (1-18:1, 2-16:1) in the mitochondrial membrane. MLCL (2-16:1, 3-18:1, 4-16:1):PC (1-18:1, 2-16:1) acyltransferase, mitochondrial membrane (reversible) (EC 2.3.1.23), encoded by Dekkera_bruxellensis@Seq_4678.
- monolysocardiolipin (2-16:1, 3-18:1, 4-16:1) + phosphatidylcholine (1-18:1, 2-16:1) → cardiolipin (1-16:1, 2-16:1, 3-18:1, 4-16:1) + 1-acylglycerophosphocholine (18:1) in the mitochondrial membrane. MLCL (2-16:1, 3-18:1, 4-16:1):PC (1-18:1, 2-16:1) acyltransferase, mitochondrial membrane (EC 2.3.1.23), encoded by Dekkera_bruxellensis@Seq_4678.
- cardiolipin (1-16:1, 2-16:1, 3-18:1, 4-16:1) + 1-acylglycerophosphocholine (16:0) → monolysocardiolipin (1-16:1, 2-16:1, 4-16:1) + phosphatidylcholine (1-16:0, 2-18:1) in the mitochondrial membrane. MLCL (1-16:1, 2-16:1, 4-16:1):PC (1-16:0, 2-18:1) acyltransferase, mitochondrial membrane (reversible) (EC 2.3.1.23), encoded by Dekkera_bruxellensis@Seq_4678.
- monolysocardiolipin (1-16:1, 2-16:1, 4-16:1) + phosphatidylcholine (1-16:1, 2-18:1) → cardiolipin (1-16:1, 2-16:1, 3-18:1, 4-16:1) + 1-acylglycerophosphocholine (16:1) in the mitochondrial membrane. MLCL (1-16:1, 2-16:1, 4-16:1):PC (1-16:1, 2-18:1) acyltransferase, mitochondrial membrane (EC 2.3.1.23), encoded by Dekkera_bruxellensis@Seq_4678.
- cardiolipin (1-16:1, 2-16:1, 3-18:1, 4-16:1) + 1-acylglycerophosphocholine (16:1) → monolysocardiolipin (1-16:1, 2-16:1, 4-16:1) + phosphatidylcholine (1-16:1, 2-18:1) in the mitochondrial membrane. MLCL (1-16:1, 2-16:1, 4-16:1):PC (1-16:1, 2-18:1) acyltransferase, mitochondrial membrane (reversible) (EC 2.3.1.23), encoded by Dekkera_bruxellensis@Seq_4678.
- monolysocardiolipin (1-16:1, 2-16:1, 4-16:1) + phosphatidylcholine (1-18:0, 2-18:1) → cardiolipin (1-16:1, 2-16:1, 3-18:1, 4-16:1) + 1-acylglycerophosphocholine (18:0) in the mitochondrial membrane. MLCL (1-16:1, 2-16:1, 4-16:1):PC (1-18:0, 2-18:1) acyltransferase, mitochondrial membrane (EC 2.3.1.23), encoded by Dekkera_bruxellensis@Seq_4678.
- cardiolipin (1-16:1, 2-16:1, 3-18:1, 4-16:1) + 1-acylglycerophosphocholine (18:0) → monolysocardiolipin (1-16:1, 2-16:1, 4-16:1) + phosphatidylcholine (1-18:0, 2-18:1) in the mitochondrial membrane. MLCL (1-16:1, 2-16:1, 4-16:1):PC (1-18:0, 2-18:1) acyltransferase, mitochondrial membrane (reversible) (EC 2.3.1.23), encoded by Dekkera_bruxellensis@Seq_4678.
- monolysocardiolipin (1-16:1, 2-16:1, 4-16:1) + phosphatidylcholine (1-18:1, 2-18:1) → cardiolipin (1-16:1, 2-16:1, 3-18:1, 4-16:1) + 1-acylglycerophosphocholine (18:1) in the mitochondrial membrane. MLCL (1-16:1, 2-16:1, 4-16:1):PC (1-18:1, 2-18:1) acyltransferase, mitochondrial membrane (EC 2.3.1.23), encoded by Dekkera_bruxellensis@Seq_4678.
- cardiolipin (1-16:1, 2-16:1, 3-18:1, 4-16:1) + 1-acylglycerophosphocholine (18:1) → monolysocardiolipin (1-16:1, 2-16:1, 4-16:1) + phosphatidylcholine (1-18:1, 2-18:1) in the mitochondrial membrane. MLCL (1-16:1, 2-16:1, 4-16:1):PC (1-18:1, 2-18:1) acyltransferase, mitochondrial membrane (reversible) (EC 2.3.1.23), encoded by Dekkera_bruxellensis@Seq_4678.
- monolysocardiolipin (2-16:1, 3-16:0, 4-16:1) + phosphatidylcholine (1-18:1, 2-18:1) → cardiolipin (1-18:1, 2-16:1, 3-16:0, 4-16:1) + 1-acylglycerophosphocholine (18:1) in the mitochondrial membrane. MLCL (2-16:1, 3-16:0, 4-16:1):PC (1-18:1, 2-18:1) acyltransferase, mitochondrial membrane (EC 2.3.1.23), encoded by Dekkera_bruxellensis@Seq_4678.
- H2O + cardiolipin (1-18:1, 2-16:1, 3-16:0, 4-16:1) → H+ + palmitate + monolysocardiolipin (1-18:1, 2-16:1, 4-16:1) in the mitochondrial membrane. CL (1-18:1, 2-16:1, 3-16:0, 4-16:1) phospholipase (3-position), mitochondrial membrane (EC 3.5.1.-), encoded by A0A3F2Y3L7_DEKBR.
- monolysocardiolipin (1-18:1, 2-16:1, 4-16:1) + phosphatidylcholine (1-16:0, 2-16:1) → cardiolipin (1-18:1, 2-16:1, 3-16:1, 4-16:1) + 1-acylglycerophosphocholine (16:0) in the mitochondrial membrane. MLCL (1-18:1, 2-16:1, 4-16:1):PC (1-16:0, 2-16:1) acyltransferase, mitochondrial membrane (EC 2.3.1.23), encoded by Dekkera_bruxellensis@Seq_4678.
- cardiolipin (1-18:1, 2-16:1, 3-16:1, 4-16:1) + 1-acylglycerophosphocholine (16:0) → monolysocardiolipin (2-16:1, 3-16:1, 4-16:1) + phosphatidylcholine (1-16:0, 2-18:1) in the mitochondrial membrane. MLCL (2-16:1, 3-16:1, 4-16:1):PC (1-16:0, 2-18:1) acyltransferase, mitochondrial membrane (reversible) (EC 2.3.1.23), encoded by Dekkera_bruxellensis@Seq_4678.
- monolysocardiolipin (2-16:1, 3-16:1, 4-16:1) + phosphatidylcholine (1-16:0, 2-18:1) → cardiolipin (1-18:1, 2-16:1, 3-16:1, 4-16:1) + 1-acylglycerophosphocholine (16:0) in the mitochondrial membrane. MLCL (2-16:1, 3-16:1, 4-16:1):PC (1-16:0, 2-18:1) acyltransferase, mitochondrial membrane (EC 2.3.1.23), encoded by Dekkera_bruxellensis@Seq_4678.
- cardiolipin (1-18:1, 2-16:1, 3-16:1, 4-16:1) + 1-acylglycerophosphocholine (16:1) → monolysocardiolipin (2-16:1, 3-16:1, 4-16:1) + phosphatidylcholine (1-16:1, 2-18:1) in the mitochondrial membrane. MLCL (2-16:1, 3-16:1, 4-16:1):PC (1-16:1, 2-18:1) acyltransferase, mitochondrial membrane (reversible) (EC 2.3.1.23), encoded by Dekkera_bruxellensis@Seq_4678.
- monolysocardiolipin (2-16:1, 3-16:1, 4-16:1) + phosphatidylcholine (1-16:1, 2-18:1) → cardiolipin (1-18:1, 2-16:1, 3-16:1, 4-16:1) + 1-acylglycerophosphocholine (16:1) in the mitochondrial membrane. MLCL (2-16:1, 3-16:1, 4-16:1):PC (1-16:1, 2-18:1) acyltransferase, mitochondrial membrane (EC 2.3.1.23), encoded by Dekkera_bruxellensis@Seq_4678.
- cardiolipin (1-18:1, 2-16:1, 3-16:1, 4-16:1) + 1-acylglycerophosphocholine (18:0) → monolysocardiolipin (2-16:1, 3-16:1, 4-16:1) + phosphatidylcholine (1-18:0, 2-18:1) in the mitochondrial membrane. MLCL (2-16:1, 3-16:1, 4-16:1):PC (1-18:0, 2-18:1) acyltransferase, mitochondrial membrane (reversible) (EC 2.3.1.23), encoded by Dekkera_bruxellensis@Seq_4678.
- monolysocardiolipin (2-16:1, 3-16:1, 4-16:1) + phosphatidylcholine (1-18:0, 2-18:1) → cardiolipin (1-18:1, 2-16:1, 3-16:1, 4-16:1) + 1-acylglycerophosphocholine (18:0) in the mitochondrial membrane. MLCL (2-16:1, 3-16:1, 4-16:1):PC (1-18:0, 2-18:1) acyltransferase, mitochondrial membrane (EC 2.3.1.23), encoded by Dekkera_bruxellensis@Seq_4678.
- cardiolipin (1-18:1, 2-16:1, 3-16:1, 4-16:1) + 1-acylglycerophosphocholine (18:1) → monolysocardiolipin (2-16:1, 3-16:1, 4-16:1) + phosphatidylcholine (1-18:1, 2-18:1) in the mitochondrial membrane. MLCL (2-16:1, 3-16:1, 4-16:1):PC (1-18:1, 2-18:1) acyltransferase, mitochondrial membrane (reversible) (EC 2.3.1.23), encoded by Dekkera_bruxellensis@Seq_4678.
- monolysocardiolipin (2-16:1, 3-16:1, 4-16:1) + phosphatidylcholine (1-18:1, 2-18:1) → cardiolipin (1-18:1, 2-16:1, 3-16:1, 4-16:1) + 1-acylglycerophosphocholine (18:1) in the mitochondrial membrane. MLCL (2-16:1, 3-16:1, 4-16:1):PC (1-18:1, 2-18:1) acyltransferase, mitochondrial membrane (EC 2.3.1.23), encoded by Dekkera_bruxellensis@Seq_4678.
- cardiolipin (1-18:1, 2-16:1, 3-16:1, 4-16:1) + 1-acylglycerophosphocholine (16:0) → monolysocardiolipin (1-18:1, 2-16:1, 4-16:1) + phosphatidylcholine (1-16:0, 2-16:1) in the mitochondrial membrane. MLCL (1-18:1, 2-16:1, 4-16:1):PC (1-16:0, 2-16:1) acyltransferase, mitochondrial membrane (reversible) (EC 2.3.1.23), encoded by Dekkera_bruxellensis@Seq_4678.
- monolysocardiolipin (1-18:1, 2-16:1, 4-16:1) + phosphatidylcholine (1-16:1, 2-16:1) → cardiolipin (1-18:1, 2-16:1, 3-16:1, 4-16:1) + 1-acylglycerophosphocholine (16:1) in the mitochondrial membrane. MLCL (1-18:1, 2-16:1, 4-16:1):PC (1-16:1, 2-16:1) acyltransferase, mitochondrial membrane (EC 2.3.1.23), encoded by Dekkera_bruxellensis@Seq_4678.
- cardiolipin (1-18:1, 2-16:1, 3-16:1, 4-16:1) + 1-acylglycerophosphocholine (16:1) → monolysocardiolipin (1-18:1, 2-16:1, 4-16:1) + phosphatidylcholine (1-16:1, 2-16:1) in the mitochondrial membrane. MLCL (1-18:1, 2-16:1, 4-16:1):PC (1-16:1, 2-16:1) acyltransferase, mitochondrial membrane (reversible) (EC 2.3.1.23), encoded by Dekkera_bruxellensis@Seq_4678.
- monolysocardiolipin (1-18:1, 2-16:1, 4-16:1) + phosphatidylcholine (1-18:0, 2-16:1) → cardiolipin (1-18:1, 2-16:1, 3-16:1, 4-16:1) + 1-acylglycerophosphocholine (18:0) in the mitochondrial membrane. MLCL (1-18:1, 2-16:1, 4-16:1):PC (1-18:0, 2-16:1) acyltransferase, mitochondrial membrane (EC 2.3.1.23), encoded by Dekkera_bruxellensis@Seq_4678.
- cardiolipin (1-18:1, 2-16:1, 3-16:1, 4-16:1) + 1-acylglycerophosphocholine (18:0) → monolysocardiolipin (1-18:1, 2-16:1, 4-16:1) + phosphatidylcholine (1-18:0, 2-16:1) in the mitochondrial membrane. MLCL (1-18:1, 2-16:1, 4-16:1):PC (1-18:0, 2-16:1) acyltransferase, mitochondrial membrane (reversible) (EC 2.3.1.23), encoded by Dekkera_bruxellensis@Seq_4678.
- monolysocardiolipin (1-18:1, 2-16:1, 4-16:1) + phosphatidylcholine (1-18:1, 2-16:1) → cardiolipin (1-18:1, 2-16:1, 3-16:1, 4-16:1) + 1-acylglycerophosphocholine (18:1) in the mitochondrial membrane. MLCL (1-18:1, 2-16:1, 4-16:1):PC (1-18:1, 2-16:1) acyltransferase, mitochondrial membrane (EC 2.3.1.23), encoded by Dekkera_bruxellensis@Seq_4678.
- cardiolipin (1-18:1, 2-16:1, 3-16:1, 4-16:1) + 1-acylglycerophosphocholine (18:1) → monolysocardiolipin (1-18:1, 2-16:1, 4-16:1) + phosphatidylcholine (1-18:1, 2-16:1) in the mitochondrial membrane. MLCL (1-18:1, 2-16:1, 4-16:1):PC (1-18:1, 2-16:1) acyltransferase, mitochondrial membrane (reversible) (EC 2.3.1.23), encoded by Dekkera_bruxellensis@Seq_4678.
- monolysocardiolipin (1-18:1, 2-16:1, 4-16:1) + phosphatidylcholine (1-16:0, 2-18:1) → cardiolipin (1-18:1, 2-16:1, 3-18:1, 4-16:1) + 1-acylglycerophosphocholine (16:0) in the mitochondrial membrane. MLCL (1-18:1, 2-16:1, 4-16:1):PC (1-16:0, 2-18:1) acyltransferase, mitochondrial membrane (EC 2.3.1.23), encoded by Dekkera_bruxellensis@Seq_4678.
- cardiolipin (1-18:1, 2-16:1, 3-18:1, 4-16:1) + 1-acylglycerophosphocholine (16:0) → monolysocardiolipin (2-16:1, 3-18:1, 4-16:1) + phosphatidylcholine (1-16:0, 2-18:1) in the mitochondrial membrane. MLCL (2-16:1, 3-18:1, 4-16:1):PC (1-16:0, 2-18:1) acyltransferase, mitochondrial membrane (reversible) (EC 2.3.1.23), encoded by Dekkera_bruxellensis@Seq_4678.
- monolysocardiolipin (2-16:1, 3-18:1, 4-16:1) + phosphatidylcholine (1-16:0, 2-18:1) → cardiolipin (1-18:1, 2-16:1, 3-18:1, 4-16:1) + 1-acylglycerophosphocholine (16:0) in the mitochondrial membrane. MLCL (2-16:1, 3-18:1, 4-16:1):PC (1-16:0, 2-18:1) acyltransferase, mitochondrial membrane (EC 2.3.1.23), encoded by Dekkera_bruxellensis@Seq_4678.
- cardiolipin (1-18:1, 2-16:1, 3-18:1, 4-16:1) + 1-acylglycerophosphocholine (16:1) → monolysocardiolipin (2-16:1, 3-18:1, 4-16:1) + phosphatidylcholine (1-16:1, 2-18:1) in the mitochondrial membrane. MLCL (2-16:1, 3-18:1, 4-16:1):PC (1-16:1, 2-18:1) acyltransferase, mitochondrial membrane (reversible) (EC 2.3.1.23), encoded by Dekkera_bruxellensis@Seq_4678.
- monolysocardiolipin (2-16:1, 3-18:1, 4-16:1) + phosphatidylcholine (1-16:1, 2-18:1) → cardiolipin (1-18:1, 2-16:1, 3-18:1, 4-16:1) + 1-acylglycerophosphocholine (16:1) in the mitochondrial membrane. MLCL (2-16:1, 3-18:1, 4-16:1):PC (1-16:1, 2-18:1) acyltransferase, mitochondrial membrane (EC 2.3.1.23), encoded by Dekkera_bruxellensis@Seq_4678.
- cardiolipin (1-18:1, 2-16:1, 3-18:1, 4-16:1) + 1-acylglycerophosphocholine (18:0) → monolysocardiolipin (2-16:1, 3-18:1, 4-16:1) + phosphatidylcholine (1-18:0, 2-18:1) in the mitochondrial membrane. MLCL (2-16:1, 3-18:1, 4-16:1):PC (1-18:0, 2-18:1) acyltransferase, mitochondrial membrane (reversible) (EC 2.3.1.23), encoded by Dekkera_bruxellensis@Seq_4678.
- monolysocardiolipin (2-16:1, 3-18:1, 4-16:1) + phosphatidylcholine (1-18:0, 2-18:1) → cardiolipin (1-18:1, 2-16:1, 3-18:1, 4-16:1) + 1-acylglycerophosphocholine (18:0) in the mitochondrial membrane. MLCL (2-16:1, 3-18:1, 4-16:1):PC (1-18:0, 2-18:1) acyltransferase, mitochondrial membrane (EC 2.3.1.23), encoded by Dekkera_bruxellensis@Seq_4678.
- cardiolipin (1-18:1, 2-16:1, 3-18:1, 4-16:1) + 1-acylglycerophosphocholine (18:1) → monolysocardiolipin (2-16:1, 3-18:1, 4-16:1) + phosphatidylcholine (1-18:1, 2-18:1) in the mitochondrial membrane. MLCL (2-16:1, 3-18:1, 4-16:1):PC (1-18:1, 2-18:1) acyltransferase, mitochondrial membrane (reversible) (EC 2.3.1.23), encoded by Dekkera_bruxellensis@Seq_4678.
- monolysocardiolipin (2-16:1, 3-18:1, 4-16:1) + phosphatidylcholine (1-18:1, 2-18:1) → cardiolipin (1-18:1, 2-16:1, 3-18:1, 4-16:1) + 1-acylglycerophosphocholine (18:1) in the mitochondrial membrane. MLCL (2-16:1, 3-18:1, 4-16:1):PC (1-18:1, 2-18:1) acyltransferase, mitochondrial membrane (EC 2.3.1.23), encoded by Dekkera_bruxellensis@Seq_4678.
- cardiolipin (1-18:1, 2-16:1, 3-18:1, 4-16:1) + 1-acylglycerophosphocholine (16:0) → monolysocardiolipin (1-18:1, 2-16:1, 4-16:1) + phosphatidylcholine (1-16:0, 2-18:1) in the mitochondrial membrane. MLCL (1-18:1, 2-16:1, 4-16:1):PC (1-16:0, 2-18:1) acyltransferase, mitochondrial membrane (reversible) (EC 2.3.1.23), encoded by Dekkera_bruxellensis@Seq_4678.
- monolysocardiolipin (1-18:1, 2-16:1, 4-16:1) + phosphatidylcholine (1-16:1, 2-18:1) → cardiolipin (1-18:1, 2-16:1, 3-18:1, 4-16:1) + 1-acylglycerophosphocholine (16:1) in the mitochondrial membrane. MLCL (1-18:1, 2-16:1, 4-16:1):PC (1-16:1, 2-18:1) acyltransferase, mitochondrial membrane (EC 2.3.1.23), encoded by Dekkera_bruxellensis@Seq_4678.
- cardiolipin (1-18:1, 2-16:1, 3-18:1, 4-16:1) + 1-acylglycerophosphocholine (16:1) → monolysocardiolipin (1-18:1, 2-16:1, 4-16:1) + phosphatidylcholine (1-16:1, 2-18:1) in the mitochondrial membrane. MLCL (1-18:1, 2-16:1, 4-16:1):PC (1-16:1, 2-18:1) acyltransferase, mitochondrial membrane (reversible) (EC 2.3.1.23), encoded by Dekkera_bruxellensis@Seq_4678.
- monolysocardiolipin (1-18:1, 2-16:1, 4-16:1) + phosphatidylcholine (1-18:0, 2-18:1) → cardiolipin (1-18:1, 2-16:1, 3-18:1, 4-16:1) + 1-acylglycerophosphocholine (18:0) in the mitochondrial membrane. MLCL (1-18:1, 2-16:1, 4-16:1):PC (1-18:0, 2-18:1) acyltransferase, mitochondrial membrane (EC 2.3.1.23), encoded by Dekkera_bruxellensis@Seq_4678.
- cardiolipin (1-18:1, 2-16:1, 3-18:1, 4-16:1) + 1-acylglycerophosphocholine (18:0) → monolysocardiolipin (1-18:1, 2-16:1, 4-16:1) + phosphatidylcholine (1-18:0, 2-18:1) in the mitochondrial membrane. MLCL (1-18:1, 2-16:1, 4-16:1):PC (1-18:0, 2-18:1) acyltransferase, mitochondrial membrane (reversible) (EC 2.3.1.23), encoded by Dekkera_bruxellensis@Seq_4678.
- monolysocardiolipin (1-18:1, 2-16:1, 4-16:1) + phosphatidylcholine (1-18:1, 2-18:1) → cardiolipin (1-18:1, 2-16:1, 3-18:1, 4-16:1) + 1-acylglycerophosphocholine (18:1) in the mitochondrial membrane. MLCL (1-18:1, 2-16:1, 4-16:1):PC (1-18:1, 2-18:1) acyltransferase, mitochondrial membrane (EC 2.3.1.23), encoded by Dekkera_bruxellensis@Seq_4678.
- cardiolipin (1-18:1, 2-16:1, 3-18:1, 4-16:1) + 1-acylglycerophosphocholine (18:1) → monolysocardiolipin (1-18:1, 2-16:1, 4-16:1) + phosphatidylcholine (1-18:1, 2-18:1) in the mitochondrial membrane. MLCL (1-18:1, 2-16:1, 4-16:1):PC (1-18:1, 2-18:1) acyltransferase, mitochondrial membrane (reversible) (EC 2.3.1.23), encoded by Dekkera_bruxellensis@Seq_4678.
- monolysocardiolipin (2-16:1, 3-18:0, 4-16:1) + phosphatidylcholine (1-18:1, 2-18:1) → cardiolipin (1-18:1, 2-16:1, 3-18:0, 4-16:1) + 1-acylglycerophosphocholine (18:1) in the mitochondrial membrane. MLCL (2-16:1, 3-18:0, 4-16:1):PC (1-18:1, 2-18:1) acyltransferase, mitochondrial membrane (EC 2.3.1.23), encoded by Dekkera_bruxellensis@Seq_4678.
- H2O + cardiolipin (1-18:1, 2-16:1, 3-18:0, 4-16:1) → H+ + stearate + monolysocardiolipin (1-18:1, 2-16:1, 4-16:1) in the mitochondrial membrane. CL (1-18:1, 2-16:1, 3-18:0, 4-16:1) phospholipase (3-position), mitochondrial membrane (EC 3.5.1.-), encoded by A0A3F2Y3L7_DEKBR.
- cardiolipin (1-18:1, 2-16:1, 3-18:0, 4-16:1) + 1-acylglycerophosphocholine (16:0) → monolysocardiolipin (2-16:1, 3-18:0, 4-16:1) + phosphatidylcholine (1-16:0, 2-18:1) in the mitochondrial membrane. MLCL (2-16:1, 3-18:0, 4-16:1):PC (1-16:0, 2-18:1) acyltransferase, mitochondrial membrane (reversible) (EC 2.3.1.23), encoded by Dekkera_bruxellensis@Seq_4678.
- monolysocardiolipin (2-16:1, 3-18:0, 4-16:1) + phosphatidylcholine (1-16:0, 2-16:1) → cardiolipin (1-16:1, 2-16:1, 3-18:0, 4-16:1) + 1-acylglycerophosphocholine (16:0) in the mitochondrial membrane. MLCL (2-16:1, 3-18:0, 4-16:1):PC (1-16:0, 2-16:1) acyltransferase, mitochondrial membrane (EC 2.3.1.23), encoded by Dekkera_bruxellensis@Seq_4678.
- H2O + cardiolipin (1-16:1, 2-16:1, 3-18:0, 4-16:1) → H+ + stearate + monolysocardiolipin (1-16:1, 2-16:1, 4-16:1) in the mitochondrial membrane. CL (1-16:1, 2-16:1, 3-18:0, 4-16:1) phospholipase (3-position), mitochondrial membrane (EC 3.5.1.-), encoded by A0A3F2Y3L7_DEKBR.
- cardiolipin (1-16:1, 2-16:1, 3-18:0, 4-16:1) + 1-acylglycerophosphocholine (16:0) → monolysocardiolipin (2-16:1, 3-18:0, 4-16:1) + phosphatidylcholine (1-16:0, 2-16:1) in the mitochondrial membrane. MLCL (2-16:1, 3-18:0, 4-16:1):PC (1-16:0, 2-16:1) acyltransferase, mitochondrial membrane (reversible) (EC 2.3.1.23), encoded by Dekkera_bruxellensis@Seq_4678.
- monolysocardiolipin (2-16:1, 3-18:0, 4-16:1) + phosphatidylcholine (1-16:1, 2-16:1) → cardiolipin (1-16:1, 2-16:1, 3-18:0, 4-16:1) + 1-acylglycerophosphocholine (16:1) in the mitochondrial membrane. MLCL (2-16:1, 3-18:0, 4-16:1):PC (1-16:1, 2-16:1) acyltransferase, mitochondrial membrane (EC 2.3.1.23), encoded by Dekkera_bruxellensis@Seq_4678.
- cardiolipin (1-16:1, 2-16:1, 3-18:0, 4-16:1) + 1-acylglycerophosphocholine (16:1) → monolysocardiolipin (2-16:1, 3-18:0, 4-16:1) + phosphatidylcholine (1-16:1, 2-16:1) in the mitochondrial membrane. MLCL (2-16:1, 3-18:0, 4-16:1):PC (1-16:1, 2-16:1) acyltransferase, mitochondrial membrane (reversible) (EC 2.3.1.23), encoded by Dekkera_bruxellensis@Seq_4678.

Subsystem: Glycerophospholipid metabolism